Organism: Neisseria zalophi. Proteins placed by automatic annotation (unreviewed entries).

Other members. Genes: efp (D0T92_06955, A0A5J6PUB4)

Pathway: polypeptide chain elongation (protein biosynthesis) in Neisseria zalophi.
